A KEGG organism pathway
Organism: Capsulimonas corticalis (Prokaryotes > Bacteria > Armatimonadota > Capsulimonas)
Genes are placed on KEGG's reference pathway by orthology. The organism may not use every step.

## Reaction sequence 1 (genes listed for only part of it)
1) Acetyl-CoA + Oxaloacetate <=> Citrate. Citrate + CoA <=> Acetyl-CoA + H2O + Oxaloacetate (R00351, EC 2.3.3.1, 2.3.3.5). Catalysed by citrate synthase: CCAX7_003740, CCAX7_18480, CCAX7_18490, citZ (CCAX7_43720).
2) Citrate <=> cis-Aconitate. Citrate <=> cis-Aconitate + H2O (R01325, EC 4.2.1.3). Catalysed by aconitate hydratase: acn (CCAX7_51800).
3) cis-Aconitate <=> Isocitrate. Isocitrate <=> cis-Aconitate + H2O (R01900, EC 4.2.1.3). Catalysed by aconitate hydratase: acn.
4) Isocitrate => Glyoxylate. Reaction R00479. No gene is listed for this step.
5) Acetyl-CoA + Glyoxylate => (S)-Malate. Reaction R00472 or R00473 then R10612. No gene is listed for this step.
6) (S)-Malate <=> Oxaloacetate. (S)-Malate + NAD+ <=> Oxaloacetate + NADH + H+ (R00342, EC 1.1.1.37). Catalysed by malate dehydrogenase: mdh (CCAX7_003460).

## Further reactions
* Glycolate + Oxygen <=> Glyoxylate + Hydrogen peroxide (R00475, EC 1.1.3.15). Catalysed by glycolate dehydrogenase FAD-linked subunit: CCAX7_37430; glycolate dehydrogenase iron-sulfur subunit: glcF (CCAX7_59290).
* Hydrogen peroxide => Oxygen. 2 Hydrogen peroxide <=> Oxygen + 2 H2O (R00009, EC 1.11.1.6). Catalysed by catalase: CCAX7_15530.
* Glycine => L-Serine. 5,10-Methylenetetrahydrofolate + Glycine + H2O <=> Tetrahydrofolate + L-Serine (R00945, EC 2.1.2.1). Catalysed by glycine hydroxymethyltransferase: glyA (CCAX7_14060).
* Hydroxypyruvate => D-Glycerate. D-Glycerate + NAD+ <=> Hydroxypyruvate + NADH + H+ (R01388, EC 1.1.1.29). Catalysed by glycerate dehydrogenase: CCAX7_53390.
* Glycine => Ammonia. Glycine + Tetrahydrofolate + NAD+ <=> 5,10-Methylenetetrahydrofolate + Ammonia + CO2 + NADH + H+ (R01221, EC 1.4.1.27). Catalysed by glycine cleavage system P protein (glycine dehydrogenase) subunit 1: CCAX7_44420; glycine cleavage system P protein (glycine dehydrogenase) subunit 2: gcvPB (CCAX7_44410); dihydrolipoyl dehydrogenase: CCAX7_38290; glycine cleavage system T protein (aminomethyltransferase): gcvT (CCAX7_44440); glycine cleavage system H protein: gcvH (CCAX7_44430).
* Glycolate => Glyoxylate. Glycolate + Acceptor <=> Glyoxylate + Reduced acceptor (R00476, EC 1.1.99.14). Catalysed by glycolate dehydrogenase FAD-linked subunit: CCAX7_37430; glycolate dehydrogenase iron-sulfur subunit: glcF.
* Glycolate <=> Glyoxylate. Glycolate + NAD+ <=> Glyoxylate + NADH + H+ (R00717, EC 1.1.1.29). Catalysed by glycerate dehydrogenase: CCAX7_53390.
* L-Glutamate => L-Glutamine. ATP + L-Glutamate + Ammonia <=> ADP + Orthophosphate + L-Glutamine (R00253, EC 6.3.1.2). Catalysed by glutamine synthetase: glnN (CCAX7_17610), CCAX7_47830, CCAX7_50040.
* D-Glycerate => 2-Phospho-D-glycerate. D-Glycerate + ATP <=> 2-Phospho-D-glycerate + ADP (R08572, EC 2.7.1.165). Catalysed by glycerate 2-kinase: CCAX7_13500.
* Acetate => Acetyl-CoA. ATP + Acetate + CoA <=> AMP + Diphosphate + Acetyl-CoA (R00235, EC 6.2.1.1). Catalysed by acetyl-CoA synthetase: CCAX7_47600.

Name of this pathway: Glyoxylate and dicarboxylate metabolism - Capsulimonas corticalis
KEGG pathway ccot00630
Class: Metabolism > Carbohydrate metabolism

## Modules complete in this genome
* Glycine cleavage system (M00621)
